Organism: Carpinus fangiana
Source: MapMan bin assignment (PLAZA 5.0)

Genes assigned to this bin (1):
- Cfa002807

MapMan bin: Cell cycle organisation > cell cycle control > cyclin-dependent regulation > cyclin activities > cyclin (CYCL)
Identifier: 13.1.1.1.8
Parent bin: Cell cycle organisation > cell cycle control > cyclin-dependent regulation > cyclin activities
